A KEGG organism pathway
Organism: Sulfurovum sp. NBC37-1 (Prokaryotes > Bacteria > Campylobacterota > Sulfurovum)
The steps and any description are KEGG's general ones. This genome's genes are matched to them by orthology.

[Reaction sequence 1]
Step 1: L-Aspartate => 4-Phospho-L-aspartate. ATP + L-Aspartate <=> ADP + 4-Phospho-L-aspartate (R00480, EC 2.7.2.4). Catalysed by aspartate kinase: SUN_0456.
Step 2: 4-Phospho-L-aspartate => L-Aspartate 4-semialdehyde. L-Aspartate 4-semialdehyde + Orthophosphate + NADP+ <=> 4-Phospho-L-aspartate + NADPH + H+ (R02291, EC 1.2.1.11). Catalysed by aspartate-semialdehyde dehydrogenase: SUN_1615.
Step 3: L-Aspartate 4-semialdehyde <=> L-Homoserine. L-Homoserine + NAD+ <=> L-Aspartate 4-semialdehyde + NADH + H+ (R01773, EC 1.1.1.3). Catalysed by homoserine dehydrogenase: SUN_0225. Alternatively: L-Homoserine + NADP+ <=> L-Aspartate 4-semialdehyde + NADPH + H+ (R01775, EC 1.1.1.3). Catalysed by homoserine dehydrogenase: SUN_0225.
Step 4: L-Homoserine => O-Phospho-L-homoserine. ATP + L-Homoserine <=> ADP + O-Phospho-L-homoserine (R01771, EC 2.7.1.39). Catalysed by homoserine kinase: thrB (SUN_1973).
Step 5: O-Phospho-L-homoserine => L-Threonine. O-Phospho-L-homoserine + H2O <=> L-Threonine + Orthophosphate (R01466, EC 4.2.3.1). Catalysed by threonine synthase: thrC (SUN_1624).

[Reaction sequence 2 (genes listed for only part of it)]
Step 1: 3-Phospho-D-glycerate <=> 3-Phosphonooxypyruvate. 3-Phospho-D-glycerate + NAD+ <=> 3-Phosphonooxypyruvate + NADH + H+ (R01513, EC 1.1.1.95). Catalysed by D-3-phosphoglycerate dehydrogenase / 2-oxoglutarate reductase: SUN_0551.
Step 2: 3-Phosphonooxypyruvate <=> O-Phospho-L-serine. Reaction R04173. No gene is listed for this step.
Step 3: O-Phospho-L-serine => L-Serine. O-Phospho-L-serine + H2O <=> L-Serine + Orthophosphate (R00582, EC 3.1.3.3). Catalysed by phosphoserine phosphatase: SUN_0642.

[Further reactions]
  Glycine <=> L-Serine. 5,10-Methylenetetrahydrofolate + Glycine + H2O <=> Tetrahydrofolate + L-Serine (R00945, EC 2.1.2.1). Catalysed by glycine hydroxymethyltransferase: glyA (SUN_0477).
  L-Serine => Pyruvate. L-Serine <=> Pyruvate + Ammonia (R00220, EC 4.3.1.19). Catalysed by threonine dehydratase: tdeB (SUN_1827).
  Dihydrolipoylprotein => Lipoylprotein. Dihydrolipoylprotein + NAD+ <=> Lipoylprotein + NADH + H+ (R03815, EC 1.8.1.4). Catalysed by dihydrolipoyl dehydrogenase: SUN_1208.
  L-Threonine => 2-Oxobutanoate. L-Threonine <=> 2-Oxobutanoate + Ammonia (R00996, EC 4.3.1.19). Catalysed by threonine dehydratase: tdeB.
  L-Serine => Phosphatidylserine. CDP-diacylglycerol + L-Serine <=> CMP + Phosphatidylserine (R01800, EC 2.7.8.8). Catalysed by CDP-diacylglycerol---serine O-phosphatidyltransferase: SUN_1954, SUN_2216.
  L-Serine => L-Tryptophan. L-Serine + Indoleglycerol phosphate <=> L-Tryptophan + D-Glyceraldehyde 3-phosphate + H2O (R02722, EC 4.2.1.20). Catalysed by tryptophan synthase alpha chain: trpA (SUN_2098); tryptophan synthase beta chain: SUN_0653, SUN_1813.
  2-Phospho-D-glycerate <=> 3-Phospho-D-glycerate (R01518, EC 5.4.2.11, 5.4.2.12). Catalysed by 2,3-bisphosphoglycerate-dependent phosphoglycerate mutase: gpmA (SUN_1290); 2,3-bisphosphoglycerate-independent phosphoglycerate mutase: SUN_2191.

[Compounds on the reference map, across all species]
CO2; Ammonia; Pyruvate; Glycine; Glyoxylate; L-Aspartate; L-Serine; L-Tryptophan; L-Cysteine; Tetrahydrofolate; 2-Oxobutanoate; Choline; 5,10-Methylenetetrahydrofolate; Hydroxypyruvate; L-Threonine; 3-Phospho-D-glycerate; Sarcosine; D-Glycerate; L-Homoserine; Creatine; 5-Aminolevulinate; L-Aspartate 4-semialdehyde; Methylglyoxal; Betaine aldehyde; Guanidinoacetate; 2-Phospho-D-glycerate; Betaine; D-Serine; 1,3-Diaminopropane; O-Phospho-L-serine; N,N-Dimethylglycine; O-Phospho-L-homoserine; [Protein]-S8-aminomethyldihydrolipoyllysine; Aminoacetone; Lipoylprotein; L-Cystathionine; Phosphatidylserine; Dihydrolipoylprotein; 4-Phospho-L-aspartate; (R)-1-Aminopropan-2-ol; 3-Phosphonooxypyruvate; L-2,4-Diaminobutanoate; L-2-Amino-3-oxobutanoic acid; L-Allothreonine; Ectoine; N(gamma)-Acetyldiaminobutyrate; 5-Hydroxyectoine; N(alpha)-Acetyl-L-2,4-diaminobutyrate; (2S,3S)-2-Acetamido-3-hydroxy-4-aminobutyrate; 4-Amino-L-allothreonine

The pathway described above: Glycine, serine and threonine metabolism - Sulfurovum sp. NBC37-1
KEGG pathway sun00260
Class: Metabolism > Amino acid metabolism

Serine is derived from 3-phospho-D-glycerate, an intermediate of glycolysis, and glycine is derived from serine. Threonine is an essential amino acid, which animals cannot synthesize. In bacteria and plants, threonine is derived from aspartate.

[Modules complete in this genome]
  Threonine biosynthesis, aspartate => homoserine => threonine (M00018)

[Related pathways]
  Glycolysis / Gluconeogenesis; Citrate cycle (TCA cycle); Purine metabolism; Alanine, aspartate and glutamate metabolism; Cysteine and methionine metabolism; Valine, leucine and isoleucine biosynthesis; Lysine biosynthesis; Arginine and proline metabolism; Cyanoamino acid metabolism; D-Amino acid metabolism; Glycerophospholipid metabolism; Sphingolipid metabolism; Pyruvate metabolism; Glyoxylate and dicarboxylate metabolism; Propanoate metabolism; Methane metabolism; Porphyrin metabolism; Sulfur metabolism
